5-phospho-alpha-D-ribose 1-diphosphate biosynthesis in Sulfurimonas gotlandica GD1

Class: Metabolic intermediate biosynthesis. Proteins placed by automatic annotation (unreviewed entries).

Sub-pathway: 5-phospho-alpha-D-ribose 1-diphosphate from D-ribose 5-phosphate (route I)
Step 1 of 1: ribose-phosphate diphosphokinase (EC 2.7.6.1). Genes: prs (SMGD1_0700, B6BNZ4)
  D-ribose 5-phosphate + ATP = 5-phospho-alpha-D-ribose 1-diphosphate + AMP + H(+) [RHEA:15609]
